Organism: Haematobacter massiliensis. Proteins placed by automatic annotation (unreviewed entries).

Member: phenylacetate--CoA ligase (EC 6.2.1.30). Genes: CN97_14710 (A0A086Y6T8)
  2-phenylacetate + ATP + CoA = phenylacetyl-CoA + AMP + diphosphate [RHEA:20956]

Pathway: phenylacetate degradation (aromatic compound metabolism) in Haematobacter massiliensis.
